# gene29538-v1.0-hybrid targets

Organism: Fragaria vesca
Source: PlantRegMap
Method: promoter motif matches that lie in conserved elements or pass the FunTFBS conservation filter

Targets with a functional binding site (FunTFBS) (6):
gene14356-v1.0-hybrid, gene03662-v1.0-hybrid, gene31506-v1.0-hybrid, gene02668-v1.0-hybrid, gene22761-v1.0-hybrid, gene00675-v1.0-hybrid

Targets with a motif in a conserved element (11):
gene32310-v1.0-hybrid gene12220-v1.0-hybrid gene02383-v1.0-hybrid gene26517-v1.0-hybrid gene03119-v1.0-hybrid gene05871-v1.0-hybrid gene12221-v1.0-hybrid gene27138-v1.0-hybrid gene11123-v1.0-hybrid gene30774-v1.0-hybrid gene15835-v1.0-hybrid
